MapMan bin: Protein homeostasis > ubiquitin-proteasome system > ubiquitin-fold protein deconjugation > SUMO deconjugation > protease (FUG)
Species: Arabidopsis thaliana
Database: MapMan bin assignment (PLAZA 5.0)
Identifier: 19.2.3.2.4
Parent bin: Protein homeostasis > ubiquitin-proteasome system > ubiquitin-fold protein deconjugation > SUMO deconjugation

Genes assigned to this bin (1):
- AT3G48480 (Cysteine proteinases superfamily protein)
